major CHO metabolism > synthesis > starch > ADP Glucose Phosphorylase
Physcomitrium patens, MapMan bin assignment (MapMan 3, cosmoss V1.6)

Identifier: 2.1.2.60
Parent bin: major CHO metabolism > synthesis > starch

Genes assigned to this bin (2):
- Pp1s243_12V6.1
- Pp1s65_277V6.1
